Organism: Mus musculus (translated from human by orthology)
Evidence: text mining, prediction, high-throughput screens or automatic expansion of pathway diagrams; not curated as such by hand

Text-mined or predicted regulation:
- E2f4 (Transcription factor E2F4) regulates transcription of [this gene product] [HTRIdb, PAZAR, DoRothEA confidence D; PMID 17531812]
- Transcription factors without a cited paper, each regulates transcription of [this gene product]: Cebpa, E2f1, Ets1, Fos, Foxa1, Foxp1, Gata3, Hnf4a, Sox2, Stat1, Tfap2c [PAZAR, DoRothEA confidence D]; Ctcf [ENCODE-proximal, PAZAR, DoRothEA confidence D]; Snapc4 [ReMap, DoRothEA confidence D]; Sp2 [ENCODE-proximal]

Target: Cdkn2aipnl
Identifier: Q9D211
Protein name: XRN2 binding domain-containing protein 1